Regulation of actin cytoskeleton - Acanthisitta chloris (rifleman)
KEGG pathway achl04810
Organism: Acanthisitta chloris (rifleman) (Eukaryotes > Animals > Birds > Passeriformes)
Projected from a reference pathway through KEGG orthologs, so not all of it need apply to this organism.
Class: Cellular Processes > Cell motility

[Interactions and regulation (reference wiring, genes placed by orthology)]
- Key: -> activation, -| inhibition, => induced expression, =| repressed expression, --- binding, -+- dissociation, ..> indirect effect, -/- lost interaction, ... state change.
- 1-Acyl-sn-glycerol 3-phosphate -> LPAR1 group (LPAR1, LPAR2, LPAR4, LPAR5)
- LPAR1 group -> GNA12/GNA13
- GNA12/GNA13 -> ARHGEF12
- ARHGEF12 -> RHOA
- CXCL12 -> CXCR4
- CXCR4 -> GNA12/GNA13
- F2 -> F2R
- F2R -> GNA12/GNA13
- C6 group (C6, C7, C8A, C8B, C8G, 103798292 [C9], 103804653 [C9]) -> 103801923 [AKT]
- 103801923 [AKT] -> 103805779 [RGCC] (phosphorylation)
- 103805779 [RGCC] -> RHOA

[Genes]
- LPAR1 (103803670): lysophosphatidic acid receptor 1 [K04289]
- LPAR2 (103810387): lysophosphatidic acid receptor 2 [K04291]
- LPAR4 (103802877): lysophosphatidic acid receptor 4 [K04275]
- LPAR5 (103799722): lysophosphatidic acid receptor 5 [K08390]
- CXCL12 (103800899): stromal cell-derived factor 1 [K10031]
- CXCR4 (103811557): C-X-C chemokine receptor type 4 [K04189]
- F2 (103812105): prothrombin [K01313; EC 3.4.21.5]
- F2R (103811483): proteinase-activated receptor 1 [K03914]
- GNA12 (103805475): guanine nucleotide-binding protein subunit alpha-12 [K04346]
- GNA13 (103797437): guanine nucleotide-binding protein subunit alpha-13 [K04639]
- ARHGEF12 (103804720): rho guanine nucleotide exchange factor 12 [K07532]
- RHOA (103803775): transforming protein RhoA [K04513]
- C6 (103811012): complement component C6 [K03995]
- C7 (103805157): complement component C7 [K03996]
- C8A (103798564): complement component C8 alpha chain [K03997]
- C8B (103798566): complement component C8 beta chain [K03998]
- C8G (103800299): complement component C8 gamma chain [K03999]
- 103798292: complement component C9-like [K04000]
- 103804653: complement component C9-like [K04000]
- 103801923: RAC-gamma serine/threonine-protein kinase isoform X1 [K04456; EC 2.7.11.1]
- 103805779: regulator of cell cycle RGCC-like [K26108]
- INS (103802297): insulin [K04526]
- 103797310: pro-epidermal growth factor-like [K04357]
- 103800957: pro-epidermal growth factor-like [K04357]
- FGF1 (103805303): fibroblast growth factor 1 isoform X1 [K18496]
- FGF8 (103798142): fibroblast growth factor 8 [K04358]
- FGF6 (103801481): fibroblast growth factor 6 [K04358]
- FGF16 (103802342): fibroblast growth factor 16 [K04358]
- 103805372: fibroblast growth factor 4-like [K04358]
- FGF18 (103805578): fibroblast growth factor 18 [K04358]
- FGF20 (103806448): fibroblast growth factor 20 [K04358]
- 103806783: fibroblast growth factor 9 [K04358]
- FGF19 (103799123): fibroblast growth factor 19 [K22603]
- 103801482: fibroblast growth factor 23-like [K22428]
- PDGFA (103808525): platelet-derived growth factor subunit [K04359]
- PDGFB (103809800): platelet-derived growth factor subunit [K17386]
- PDGFC (103806982): platelet-derived growth factor [K05450]
